A KEGG organism pathway
Organism: Borreliella americana (Prokaryotes > Bacteria > Spirochaetota > Borreliella)
The steps and any description are KEGG's general ones. This genome's genes are matched to them by orthology.

Interactions and regulation (reference wiring, genes placed by orthology)
  Key: -> activation, -| inhibition, => induced expression, =| repressed expression, --- binding, -+- dissociation, ..> indirect effect, -/- lost interaction, ... state change.
  Orthophosphate is linked to the complex of pstB + pstA + pstC + QIA01_01065 [pstS] (relation type not given)
  Spermidine/Putrescine is linked to the complex of QIA01_03230 [potA] + QIA01_03225 [potB] + QIA01_03220 [potC] + QIA01_03215 [potD] (relation type not given)
  Lipoprotein is linked to the complex of QIA01_00390 [lolD] + QIA01_00385 [lolC_E_F]/QIA01_00395 [lolC_E_F] (relation type not given)
  Lipopolysaccharide is linked to the complex of lptB + QIA01_04075 [lptG] + QIA01_04070 [lptF] (relation type not given)
  Betaine/Choline/L-Proline is linked to the complex of QIA01_00715 [proV] + QIA01_00710 [proW] + QIA01_00705 [proX] (relation type not given)
  Oligopeptide is linked to the complex of QIA01_01640 [oppF] + QIA01_01635 [oppD] + QIA01_01630 [oppC] + QIA01_01625 [oppB] + QIA01_01610 [oppA] group (QIA01_01610 [oppA], QIA01_01615 [oppA], QIA01_01620 [oppA], QIA01_04330 [oppA], QIA01_04590 [oppA]) (relation type not given)
  Adenosine/Inosine/Uridine is linked to the complex of bmpB group (bmpB, bmpA, bmpC, bmpD) + QIA01_03415 [nupC] + QIA01_03405 [nupA] + QIA01_03410 [nupB] (relation type not given)

Genes
  QIA01_03215: ABC transporter substrate-binding protein [K11069]
  QIA01_03220: ABC transporter permease [K11070]
  QIA01_03225: ABC transporter permease [K11071]
  QIA01_03230: ABC transporter ATP-binding protein [K11072; EC 7.6.2.11]
  QIA01_00705: glycine betaine ABC transporter substrate-binding protein [K02002]
  QIA01_00710: ABC transporter permease [K02001]
  QIA01_00715: ATP-binding cassette domain-containing protein [K02000; EC 7.6.2.9]
  bmpB (QIA01_01865): nucleoside ABC transporter substrate-binding protein BmpB [K07335]
  bmpA (QIA01_01870): nucleoside ABC transporter substrate-binding protein BmpA [K07335]
  bmpC (QIA01_01875): nucleoside ABC transporter substrate-binding protein BmpC [K07335]
  bmpD (QIA01_01880): nucleoside ABC transporter substrate-binding protein BmpD [K07335]
  QIA01_03410: ABC transporter permease [K23535]
  QIA01_03415: ABC transporter permease [K23536]
  QIA01_03405: ABC transporter ATP-binding protein [K23537]
  QIA01_01065: extracellular solute-binding protein [K02040]
  pstC (QIA01_01070): phosphate ABC transporter permease subunit PstC [K02037]
  pstA (QIA01_01075): phosphate ABC transporter permease PstA [K02038]
  pstB (QIA01_01080): phosphate ABC transporter ATP-binding protein PstB [K02036; EC 7.3.2.1]
  QIA01_01610: peptide ABC transporter substrate-binding protein [K15580]
  QIA01_01615: peptide ABC transporter substrate-binding protein [K15580]
  QIA01_01620: peptide ABC transporter substrate-binding protein [K15580]
  QIA01_04330: peptide ABC transporter substrate-binding protein [K15580]
  QIA01_04590: peptide ABC transporter substrate-binding protein [K15580]
  QIA01_01625: ABC transporter permease [K15581]
  QIA01_01630: ABC transporter permease subunit [K15582]
  QIA01_01635: ABC transporter ATP-binding protein [K15583]
  QIA01_01640: ATP-binding cassette domain-containing protein [K10823]
  QIA01_00385: ABC transporter permease [K09808]
  QIA01_00395: ABC transporter permease [K09808]
  QIA01_00390: ABC transporter ATP-binding protein [K09810; EC 7.6.2.-]
  QIA01_04070: LptF/LptG family permease [K07091]
  QIA01_04075: LptF/LptG family permease [K11720]
  lptB (QIA01_02325): LPS export ABC transporter ATP-binding protein [K06861; EC 7.5.2.5]

The pathway described above: ABC transporters - Borreliella americana
KEGG pathway bame02010
Class: Environmental Information Processing > Membrane transport
